Pool reactions in Seriola lalandi dorsalis (part 1 of 2)
Subsystem of 1841481 (GEMsforTrophicLevels), a genome-scale metabolic model of Seriola lalandi dorsalis. It holds 49 reactions and 22 genes.

- 1-acylglycerol-VLDL pool + H2O => glycerol + fatty acid-VLDL pool in the cytosol. HMR_0010 (EC 3.1.1.23), encoded by LOC111656747 or abhd6b or mgll.
- 0.5 fatty acid-chylomicron pool + 0.5 fatty acid-VLDL pool => fatty acid-uptake pool in the extracellular. HMR_0011, no gene assigned.
- fatty acid-uptake pool => 0.0001 (10Z)-heptadecenoic acid + 0.0001 (11Z,14Z)-eicosadienoic acid + 0.0001 (11Z,14Z,17Z)-eicosatrienoic acid + 0.0001 (13Z)-eicosenoic acid + 0.0001 (13Z)-octadecenoic acid + 0.0001 (13Z,16Z)-docosadienoic acid + 0.0001 (4Z,7Z,10Z,13Z,16Z)-DPA + 0.0001 (6Z,9Z)-octadecadienoic acid + 0.0001 (6Z,9Z,12Z,15Z,18Z)-TPA + 0.0001 (6Z,9Z,12Z,15Z,18Z,21Z)-THA + 0.0001 (7Z)-octadecenoic acid + 0.0001 (7Z)-tetradecenoic acid + 0.0001 (9E)-tetradecenoic acid + 0.0001 (9Z,12Z,15Z,18Z)-TTA + 0.0001 (9Z,12Z,15Z,18Z,21Z)-TPA + 0.0001 10,13,16,19-docosatetraenoic acid + 0.0001 10,13,16-docosatriynoic acid + 0.0001 12,15,18,21-tetracosatetraenoic acid + 0.0001 13,16,19-docosatrienoic acid + 0.0001 7-palmitoleic acid + 0.0001 8,11-eicosadienoic acid + 0.0001 9-eicosenoic acid + 0.0001 9-heptadecylenic acid + 0.0001 adrenic acid + 0.0082 arachidonate + 0.0001 behenic acid + 0.0001 cerotic acid + 0.0001 cis-cetoleic acid + 0.0001 cis-erucic acid + 0.0001 cis-gondoic acid + 0.0001 cis-vaccenic acid + 0.0041 DHA + 0.002 dihomo-gamma-linolenate + 0.0001 DPA + 0.0001 eicosanoate + 0.0001 elaidate + 0.001 EPA + 0.0001 gamma-linolenate + 0.0001 henicosanoic acid + 0.0001 lauric acid + 0.0001 lignocerate + 0.1535 linoleate + 0.0092 linolenate + 0.0001 margaric acid + 0.0001 mead acid + 0.0338 myristic acid + 0.0001 nervonic acid + 0.0001 nonadecylic acid + 0.3837 oleate + 0.0001 omega-3-arachidonic acid + 0.3015 palmitate + 0.0522 palmitolate + 0.0001 pentadecylic acid + 0.0001 physeteric acid + 0.046 stearate + 0.0001 stearidonic acid + 0.0001 tricosanoic acid + 0.0001 tridecylic acid + 0.0001 ximenic acid in the extracellular. HMR_0012, no gene assigned.
- HDL => 20 cholesterol + 160 cholesterol-ester pool + HDL remnant in the extracellular. HMR_0013 (EC 3.1.1.34), encoded by lpla.
- LDL => 680 cholesterol + 1515 cholesterol-ester pool + LDL remnant in the extracellular. HMR_0014 (EC 3.1.1.34), encoded by lpla.
- 2 bile-PC pool + PC-LD pool + PE-LD pool => phospholipids extracellular pool in the extracellular. HMR_0477, no gene assigned.
- fatty acid-LD-TG1 pool (liver tissue) => 0.0001 (10Z)-heptadecenoic acid + 0.0001 (11Z,14Z)-eicosadienoic acid + 0.0001 (11Z,14Z,17Z)-eicosatrienoic acid + 0.0001 (13Z)-eicosenoic acid + 0.0001 (13Z)-octadecenoic acid + 0.0001 (13Z,16Z)-docosadienoic acid + 0.0001 (4Z,7Z,10Z,13Z,16Z)-DPA + 0.0001 (6Z,9Z)-octadecadienoic acid + 0.0001 (6Z,9Z,12Z,15Z,18Z)-TPA + 0.0001 (6Z,9Z,12Z,15Z,18Z,21Z)-THA + 0.0001 (7Z)-octadecenoic acid + 0.0001 (7Z)-tetradecenoic acid + 0.0001 (9E)-tetradecenoic acid + 0.0001 (9Z,12Z,15Z,18Z)-TTA + 0.0001 (9Z,12Z,15Z,18Z,21Z)-TPA + 0.0001 10,13,16,19-docosatetraenoic acid + 0.0001 10,13,16-docosatriynoic acid + 0.0001 12,15,18,21-tetracosatetraenoic acid + 0.0001 13,16,19-docosatrienoic acid + 0.0001 7-palmitoleic acid + 0.0001 8,11-eicosadienoic acid + 0.0001 9-eicosenoic acid + 0.0001 9-heptadecylenic acid + 0.0001 adrenic acid + 0.0024 arachidonate + 0.0001 behenic acid + 0.0001 cerotic acid + 0.0001 cis-cetoleic acid + 0.0001 cis-erucic acid + 0.0001 cis-gondoic acid + 0.0208 cis-vaccenic acid + 0.0005 DHA + 0.0013 dihomo-gamma-linolenate + 0.0017 DPA + 0.0001 eicosanoate + 0.0001 elaidate + 0.0013 EPA + 0.0048 gamma-linolenate + 0.0001 henicosanoic acid + 0.0001 lauric acid + 0.0001 lignocerate + 0.0741 linoleate + 0.0037 linolenate + 0.0001 margaric acid + 0.0001 mead acid + 0.0096 myristic acid + 0.0001 nervonic acid + 0.0001 nonadecylic acid + 0.122 oleate + 0.0001 omega-3-arachidonic acid + 0.64 palmitate + 0.0286 palmitolate + 0.0001 pentadecylic acid + 0.0001 physeteric acid + 0.082 stearate + 0.0028 stearidonic acid + 0.0001 tricosanoic acid + 0.0001 tridecylic acid + 0.0001 ximenic acid in the cytosol. HMR_0685, no gene assigned. PMID 16137923.
- fatty acid-LD-PC pool (liver tissue) <=> 0.0005 (10Z)-heptadecenoic acid + 0.0005 (11Z,14Z)-eicosadienoic acid + 0.0005 (11Z,14Z,17Z)-eicosatrienoic acid + 0.0005 (13Z)-eicosenoic acid + 0.0005 (13Z)-octadecenoic acid + 0.0005 (13Z,16Z)-docosadienoic acid + 0.0039 (4Z,7Z,10Z,13Z,16Z)-DPA + 0.0005 (6Z,9Z)-octadecadienoic acid + 0.0005 (6Z,9Z,12Z,15Z,18Z)-TPA + 0.0005 (6Z,9Z,12Z,15Z,18Z,21Z)-THA + 0.0005 (7Z)-octadecenoic acid + 0.0005 (7Z)-tetradecenoic acid + 0.0005 (9E)-tetradecenoic acid + 0.0005 (9Z,12Z,15Z,18Z)-TTA + 0.0005 (9Z,12Z,15Z,18Z,21Z)-TPA + 0.0005 10,13,16,19-docosatetraenoic acid + 0.0005 10,13,16-docosatriynoic acid + 0.0005 12,15,18,21-tetracosatetraenoic acid + 0.0005 13,16,19-docosatrienoic acid + 0.0005 7-palmitoleic acid + 0.0005 8,11-eicosadienoic acid + 0.0005 9-eicosenoic acid + 0.0005 9-heptadecylenic acid + 0.0011 adrenic acid + 0.0709 arachidonate + 0.0005 behenic acid + 0.0005 cerotic acid + 0.0005 cis-cetoleic acid + 0.0005 cis-erucic acid + 0.0005 cis-gondoic acid + 0.0271 cis-vaccenic acid + 0.0252 DHA + 0.0228 dihomo-gamma-linolenate + 0.0056 DPA + 0.0005 eicosanoate + 0.0005 elaidate + 0.0109 EPA + 0.0036 gamma-linolenate + 0.0005 henicosanoic acid + 0.0005 lauric acid + 0.0005 lignocerate + 0.2479 linoleate + 0.0047 linolenate + 0.0005 margaric acid + 0.0005 mead acid + 0.0054 myristic acid + 0.0005 nervonic acid + 0.0005 nonadecylic acid + 0.1143 oleate + 0.0178 omega-3-arachidonic acid + 0.2781 palmitate + 0.0105 palmitolate + 0.0005 pentadecylic acid + 0.0005 physeteric acid + 0.1271 stearate + 0.0026 stearidonic acid + 0.0005 tricosanoic acid + 0.0005 tridecylic acid + 0.0005 ximenic acid in the cytosol. HMR_0688, no gene assigned. PMID 16137923.
- fatty acid-LD-SM pool (liver tissue) <=> 0.002 (10Z)-heptadecenoic acid + 0.002 (11Z,14Z)-eicosadienoic acid + 0.002 (11Z,14Z,17Z)-eicosatrienoic acid + 0.002 (13Z)-eicosenoic acid + 0.002 (13Z)-octadecenoic acid + 0.002 (13Z,16Z)-docosadienoic acid + 0.002 (4Z,7Z,10Z,13Z,16Z)-DPA + 0.002 (6Z,9Z)-octadecadienoic acid + 0.002 (6Z,9Z,12Z,15Z,18Z)-TPA + 0.002 (6Z,9Z,12Z,15Z,18Z,21Z)-THA + 0.002 (7Z)-octadecenoic acid + 0.002 (7Z)-tetradecenoic acid + 0.002 (9E)-tetradecenoic acid + 0.002 (9Z,12Z,15Z,18Z)-TTA + 0.002 (9Z,12Z,15Z,18Z,21Z)-TPA + 0.002 10,13,16,19-docosatetraenoic acid + 0.002 10,13,16-docosatriynoic acid + 0.002 12,15,18,21-tetracosatetraenoic acid + 0.002 13,16,19-docosatrienoic acid + 0.002 7-palmitoleic acid + 0.002 8,11-eicosadienoic acid + 0.002 9-eicosenoic acid + 0.002 9-heptadecylenic acid + 0.002 adrenic acid + 0.0136 arachidonate + 0.002 behenic acid + 0.002 cerotic acid + 0.002 cis-cetoleic acid + 0.002 cis-erucic acid + 0.002 cis-gondoic acid + 0.0453 cis-vaccenic acid + 0.003 DHA + 0.002 dihomo-gamma-linolenate + 0.002 DPA + 0.002 eicosanoate + 0.002 elaidate + 0.0068 EPA + 0.002 gamma-linolenate + 0.002 henicosanoic acid + 0.002 lauric acid + 0.002 lignocerate + 0.025 linoleate + 0.0075 linolenate + 0.002 margaric acid + 0.002 mead acid + 0.011 myristic acid + 0.002 nervonic acid + 0.002 nonadecylic acid + 0.061 oleate + 0.002 omega-3-arachidonic acid + 0.557 palmitate + 0.0358 palmitolate + 0.002 pentadecylic acid + 0.002 physeteric acid + 0.138 stearate + 0.002 stearidonic acid + 0.002 tricosanoic acid + 0.002 tridecylic acid + 0.002 ximenic acid in the cytosol. HMR_0692, no gene assigned. PMID 16137923.
- fatty acid pool <=> 0.0004 (10Z)-heptadecenoic acid + 0.0004 (11Z,14Z)-eicosadienoic acid + 0.0004 (11Z,14Z,17Z)-eicosatrienoic acid + 0.0004 (13Z)-eicosenoic acid + 0.0004 (13Z)-octadecenoic acid + 0.0004 (13Z,16Z)-docosadienoic acid + 0.0038 (4Z,7Z,10Z,13Z,16Z)-DPA + 0.0004 (6Z,9Z)-octadecadienoic acid + 0.0004 (6Z,9Z,12Z,15Z,18Z)-TPA + 0.0004 (6Z,9Z,12Z,15Z,18Z,21Z)-THA + 0.0004 (7Z)-octadecenoic acid + 0.0004 (7Z)-tetradecenoic acid + 0.0004 (9E)-tetradecenoic acid + 0.0004 (9Z,12Z,15Z,18Z)-TTA + 0.0004 (9Z,12Z,15Z,18Z,21Z)-TPA + 0.0004 10,13,16,19-docosatetraenoic acid + 0.0004 10,13,16-docosatriynoic acid + 0.0004 12,15,18,21-tetracosatetraenoic acid + 0.0004 13,16,19-docosatrienoic acid + 0.0004 7-palmitoleic acid + 0.0004 8,11-eicosadienoic acid + 0.0004 9-eicosenoic acid + 0.0004 9-heptadecylenic acid + 0.0014 adrenic acid + 0.1083 arachidonate + 0.0004 behenic acid + 0.0004 cerotic acid + 0.0004 cis-cetoleic acid + 0.0004 cis-erucic acid + 0.0004 cis-gondoic acid + 0.025 cis-vaccenic acid + 0.0278 DHA + 0.0215 dihomo-gamma-linolenate + 0.0059 DPA + 0.0004 eicosanoate + 0.0004 elaidate + 0.0116 EPA + 0.0029 gamma-linolenate + 0.0004 henicosanoic acid + 0.0004 lauric acid + 0.0004 lignocerate + 0.1915 linoleate + 0.0084 linolenate + 0.0004 margaric acid + 0.0004 mead acid + 0.0133 myristic acid + 0.0004 nervonic acid + 0.0004 nonadecylic acid + 0.1545 oleate + 0.0115 omega-3-arachidonic acid + 0.222 palmitate + 0.0219 palmitolate + 0.0004 pentadecylic acid + 0.0004 physeteric acid + 0.1498 stearate + 0.0025 stearidonic acid + 0.0004 tricosanoic acid + 0.0004 tridecylic acid + 0.0004 ximenic acid in the cytosol. Fatty acid pool formation and breakdown, no gene assigned.
- fatty acid-LD-TG2 pool (liver tissue) => 0.0001 (10Z)-heptadecenoic acid + 0.0001 (11Z,14Z)-eicosadienoic acid + 0.0001 (11Z,14Z,17Z)-eicosatrienoic acid + 0.0001 (13Z)-eicosenoic acid + 0.0001 (13Z)-octadecenoic acid + 0.0001 (13Z,16Z)-docosadienoic acid + 0.0016 (4Z,7Z,10Z,13Z,16Z)-DPA + 0.0001 (6Z,9Z)-octadecadienoic acid + 0.0001 (6Z,9Z,12Z,15Z,18Z)-TPA + 0.0001 (6Z,9Z,12Z,15Z,18Z,21Z)-THA + 0.0001 (7Z)-octadecenoic acid + 0.0001 (7Z)-tetradecenoic acid + 0.0001 (9E)-tetradecenoic acid + 0.0001 (9Z,12Z,15Z,18Z)-TTA + 0.0001 (9Z,12Z,15Z,18Z,21Z)-TPA + 0.0001 10,13,16,19-docosatetraenoic acid + 0.0001 10,13,16-docosatriynoic acid + 0.0001 12,15,18,21-tetracosatetraenoic acid + 0.0001 13,16,19-docosatrienoic acid + 0.0001 7-palmitoleic acid + 0.0001 8,11-eicosadienoic acid + 0.0001 9-eicosenoic acid + 0.0001 9-heptadecylenic acid + 0.0032 adrenic acid + 0.0521 arachidonate + 0.0001 behenic acid + 0.0001 cerotic acid + 0.0001 cis-cetoleic acid + 0.0001 cis-erucic acid + 0.0001 cis-gondoic acid + 0.0217 cis-vaccenic acid + 0.0081 DHA + 0.0023 dihomo-gamma-linolenate + 0.0018 DPA + 0.0001 eicosanoate + 0.0001 elaidate + 0.0003 EPA + 0.003 gamma-linolenate + 0.0001 henicosanoic acid + 0.0001 lauric acid + 0.0001 lignocerate + 0.281 linoleate + 0.0119 linolenate + 0.0001 margaric acid + 0.0001 mead acid + 0.0024 myristic acid + 0.0001 nervonic acid + 0.0001 nonadecylic acid + 0.4226 oleate + 0.0001 omega-3-arachidonic acid + 0.12 palmitate + 0.0229 palmitolate + 0.0001 pentadecylic acid + 0.0001 physeteric acid + 0.0384 stearate + 0.0025 stearidonic acid + 0.0001 tricosanoic acid + 0.0001 tridecylic acid + 0.0001 ximenic acid in the cytosol. HMR_0686, no gene assigned. PMID 16137923.
- fatty acid-LD-TG3 pool (liver tissue) => 0.0001 (10Z)-heptadecenoic acid + 0.0001 (11Z,14Z)-eicosadienoic acid + 0.0001 (11Z,14Z,17Z)-eicosatrienoic acid + 0.0001 (13Z)-eicosenoic acid + 0.0001 (13Z)-octadecenoic acid + 0.0001 (13Z,16Z)-docosadienoic acid + 0.0011 (4Z,7Z,10Z,13Z,16Z)-DPA + 0.0001 (6Z,9Z)-octadecadienoic acid + 0.0001 (6Z,9Z,12Z,15Z,18Z)-TPA + 0.0001 (6Z,9Z,12Z,15Z,18Z,21Z)-THA + 0.0001 (7Z)-octadecenoic acid + 0.0001 (7Z)-tetradecenoic acid + 0.0001 (9E)-tetradecenoic acid + 0.0001 (9Z,12Z,15Z,18Z)-TTA + 0.0001 (9Z,12Z,15Z,18Z,21Z)-TPA + 0.0001 10,13,16,19-docosatetraenoic acid + 0.0001 10,13,16-docosatriynoic acid + 0.0001 12,15,18,21-tetracosatetraenoic acid + 0.0001 13,16,19-docosatrienoic acid + 0.0001 7-palmitoleic acid + 0.0001 8,11-eicosadienoic acid + 0.0001 9-eicosenoic acid + 0.0001 9-heptadecylenic acid + 0.0022 adrenic acid + 0.0264 arachidonate + 0.0001 behenic acid + 0.0001 cerotic acid + 0.0001 cis-cetoleic acid + 0.0001 cis-erucic acid + 0.0001 cis-gondoic acid + 0.0194 cis-vaccenic acid + 0.0221 DHA + 0.0141 dihomo-gamma-linolenate + 0.0038 DPA + 0.0001 eicosanoate + 0.0001 elaidate + 0.0035 EPA + 0.0081 gamma-linolenate + 0.0001 henicosanoic acid + 0.0001 lauric acid + 0.0001 lignocerate + 0.278 linoleate + 0.0023 linolenate + 0.0001 margaric acid + 0.0001 mead acid + 0.003 myristic acid + 0.0001 nervonic acid + 0.0001 nonadecylic acid + 0.4519 oleate + 0.0001 omega-3-arachidonic acid + 0.0849 palmitate + 0.014 palmitolate + 0.0001 pentadecylic acid + 0.0001 physeteric acid + 0.0584 stearate + 0.0026 stearidonic acid + 0.0001 tricosanoic acid + 0.0001 tridecylic acid + 0.0001 ximenic acid in the cytosol. HMR_0687, no gene assigned. PMID 16137923.
- fatty acid-LD-PE pool (liver tissue) => 0.0005 (10Z)-heptadecenoic acid + 0.0005 (11Z,14Z)-eicosadienoic acid + 0.0005 (11Z,14Z,17Z)-eicosatrienoic acid + 0.0005 (13Z)-eicosenoic acid + 0.0005 (13Z)-octadecenoic acid + 0.0005 (13Z,16Z)-docosadienoic acid + 0.0052 (4Z,7Z,10Z,13Z,16Z)-DPA + 0.0005 (6Z,9Z)-octadecadienoic acid + 0.0005 (6Z,9Z,12Z,15Z,18Z)-TPA + 0.0005 (6Z,9Z,12Z,15Z,18Z,21Z)-THA + 0.0005 (7Z)-octadecenoic acid + 0.0005 (7Z)-tetradecenoic acid + 0.0005 (9E)-tetradecenoic acid + 0.0005 (9Z,12Z,15Z,18Z)-TTA + 0.0005 (9Z,12Z,15Z,18Z,21Z)-TPA + 0.0005 10,13,16,19-docosatetraenoic acid + 0.0005 10,13,16-docosatriynoic acid + 0.0005 12,15,18,21-tetracosatetraenoic acid + 0.0005 13,16,19-docosatrienoic acid + 0.0005 7-palmitoleic acid + 0.0005 8,11-eicosadienoic acid + 0.0005 9-eicosenoic acid + 0.0005 9-heptadecylenic acid + 0.0007 adrenic acid + 0.2125 arachidonate + 0.0005 behenic acid + 0.0005 cerotic acid + 0.0005 cis-cetoleic acid + 0.0005 cis-erucic acid + 0.0005 cis-gondoic acid + 0.0285 cis-vaccenic acid + 0.0459 DHA + 0.0411 dihomo-gamma-linolenate + 0.0067 DPA + 0.0005 eicosanoate + 0.0005 elaidate + 0.0221 EPA + 0.0011 gamma-linolenate + 0.0005 henicosanoic acid + 0.0005 lauric acid + 0.0005 lignocerate + 0.1312 linoleate + 0.0166 linolenate + 0.0005 margaric acid + 0.0005 mead acid + 0.0319 myristic acid + 0.0005 nervonic acid + 0.0005 nonadecylic acid + 0.0619 oleate + 0.0163 omega-3-arachidonic acid + 0.1243 palmitate + 0.0327 palmitolate + 0.0005 pentadecylic acid + 0.0005 physeteric acid + 0.1983 stearate + 0.0025 stearidonic acid + 0.0005 tricosanoic acid + 0.0005 tridecylic acid + 0.0005 ximenic acid in the cytosol. HMR_0689, no gene assigned. PMID 16137923.
- fatty acid-LD-PS pool (liver tissue) => 0.0005 (10Z)-heptadecenoic acid + 0.0005 (11Z,14Z)-eicosadienoic acid + 0.0005 (11Z,14Z,17Z)-eicosatrienoic acid + 0.0005 (13Z)-eicosenoic acid + 0.0005 (13Z)-octadecenoic acid + 0.0005 (13Z,16Z)-docosadienoic acid + 0.0055 (4Z,7Z,10Z,13Z,16Z)-DPA + 0.0005 (6Z,9Z)-octadecadienoic acid + 0.0005 (6Z,9Z,12Z,15Z,18Z)-TPA + 0.0005 (6Z,9Z,12Z,15Z,18Z,21Z)-THA + 0.0005 (7Z)-octadecenoic acid + 0.0005 (7Z)-tetradecenoic acid + 0.0005 (9E)-tetradecenoic acid + 0.0005 (9Z,12Z,15Z,18Z)-TTA + 0.0005 (9Z,12Z,15Z,18Z,21Z)-TPA + 0.0005 10,13,16,19-docosatetraenoic acid + 0.0005 10,13,16-docosatriynoic acid + 0.0005 12,15,18,21-tetracosatetraenoic acid + 0.0005 13,16,19-docosatrienoic acid + 0.0005 7-palmitoleic acid + 0.0005 8,11-eicosadienoic acid + 0.0005 9-eicosenoic acid + 0.0005 9-heptadecylenic acid + 0.0043 adrenic acid + 0.2005 arachidonate + 0.0005 behenic acid + 0.0005 cerotic acid + 0.0005 cis-cetoleic acid + 0.0005 cis-erucic acid + 0.0005 cis-gondoic acid + 0.0131 cis-vaccenic acid + 0.0931 DHA + 0.0089 dihomo-gamma-linolenate + 0.0329 DPA + 0.0005 eicosanoate + 0.0005 elaidate + 0.0286 EPA + 0.0011 gamma-linolenate + 0.0005 henicosanoic acid + 0.0005 lauric acid + 0.0005 lignocerate + 0.0177 linoleate + 0.0035 linolenate + 0.0005 margaric acid + 0.0005 mead acid + 0.0055 myristic acid + 0.0005 nervonic acid + 0.0005 nonadecylic acid + 0.0323 oleate + 0.0174 omega-3-arachidonic acid + 0.0337 palmitate + 0.0058 palmitolate + 0.0005 pentadecylic acid + 0.0005 physeteric acid + 0.4731 stearate + 0.0025 stearidonic acid + 0.0005 tricosanoic acid + 0.0005 tridecylic acid + 0.0005 ximenic acid in the cytosol. HMR_0690, no gene assigned. PMID 16137923.
- fatty acid-LD-PI pool (liver tissue) => 0.0005 (10Z)-heptadecenoic acid + 0.0005 (11Z,14Z)-eicosadienoic acid + 0.0005 (11Z,14Z,17Z)-eicosatrienoic acid + 0.0005 (13Z)-eicosenoic acid + 0.0005 (13Z)-octadecenoic acid + 0.0005 (13Z,16Z)-docosadienoic acid + 0.0124 (4Z,7Z,10Z,13Z,16Z)-DPA + 0.0005 (6Z,9Z)-octadecadienoic acid + 0.0005 (6Z,9Z,12Z,15Z,18Z)-TPA + 0.0005 (6Z,9Z,12Z,15Z,18Z,21Z)-THA + 0.0005 (7Z)-octadecenoic acid + 0.0005 (7Z)-tetradecenoic acid + 0.0005 (9E)-tetradecenoic acid + 0.0005 (9Z,12Z,15Z,18Z)-TTA + 0.0005 (9Z,12Z,15Z,18Z,21Z)-TPA + 0.0005 10,13,16,19-docosatetraenoic acid + 0.0005 10,13,16-docosatriynoic acid + 0.0005 12,15,18,21-tetracosatetraenoic acid + 0.0005 13,16,19-docosatrienoic acid + 0.0005 7-palmitoleic acid + 0.0005 8,11-eicosadienoic acid + 0.0005 9-eicosenoic acid + 0.0005 9-heptadecylenic acid + 0.0031 adrenic acid + 0.2118 arachidonate + 0.0005 behenic acid + 0.0005 cerotic acid + 0.0005 cis-cetoleic acid + 0.0005 cis-erucic acid + 0.0005 cis-gondoic acid + 0.0266 cis-vaccenic acid + 0.0269 DHA + 0.0228 dihomo-gamma-linolenate + 0.0101 DPA + 0.0005 eicosanoate + 0.0005 elaidate + 0.0043 EPA + 0.0012 gamma-linolenate + 0.0005 henicosanoic acid + 0.0005 lauric acid + 0.0005 lignocerate + 0.0678 linoleate + 0.0019 linolenate + 0.0005 margaric acid + 0.0005 mead acid + 0.0056 myristic acid + 0.0005 nervonic acid + 0.0005 nonadecylic acid + 0.136 oleate + 0.0179 omega-3-arachidonic acid + 0.0678 palmitate + 0.0053 palmitolate + 0.0005 pentadecylic acid + 0.0005 physeteric acid + 0.3553 stearate + 0.0027 stearidonic acid + 0.0005 tricosanoic acid + 0.0005 tridecylic acid + 0.0005 ximenic acid in the cytosol. HMR_0691, no gene assigned. PMID 16137923.
- 4(R)-hydroxy-dodec-(6Z)-enoate + CoA => (2E)-dodecenoyl-CoA + H+ + O2 in the mitochondria. HMR_1185, no gene assigned.
- 4(S)-hydroxy-dodec-(6Z)-enoate + CoA => (2E)-dodecenoyl-CoA + H+ + O2 in the mitochondria. HMR_1227, no gene assigned.
- HDL remnant => 2 apoA1 + 30 H+ + 90 PC-LD pool + 25 PE-LD pool + 30 PS-LD pool + 75 SM pool in the lysosome. HMR_5233, no gene assigned.
- 2 apoA1 + 20 cholesterol + 160 cholesterol-ester pool + 30 H+ + 90 PC-LD pool + 25 PE-LD pool + 30 PS-LD pool + 75 SM pool => HDL in the endoplasmic reticulum. HMR_5234, no gene assigned.
- LDL remnant => 25 2-lysolecithin pool + apoB100 + 110 CDP-diacylglycerol-LD-PI pool + 220 H+ + 425 PC-LD pool + 30 PE-LD pool + 160 SM pool in the lysosome. HMR_5238, no gene assigned.
- 25 2-lysolecithin pool + apoB100 + 110 CDP-diacylglycerol-LD-PI pool + 680 cholesterol + 1515 cholesterol-ester pool + 220 H+ + 425 PC-LD pool + 30 PE-LD pool + 160 SM pool => LDL in the endoplasmic reticulum. HMR_5239, no gene assigned.
- VLDL remnant => 165 2-lysolecithin pool + apoB100 + 7 apoE + 500 cholesterol + 1645 cholesterol-ester pool + H+ + 2165 PC-LD pool + 185 PE-LD pool + PI pool + 755 SM pool in the lysosome. HMR_5243, no gene assigned.
- cholesterol-ester pool <=> 0.0004 cholesterol-ester-10,13,16,19-docosa + 0.0004 cholesterol-ester-10,13,16-docosa + 0.0004 cholesterol-ester-10-hepta + 0.0004 cholesterol-ester-11,14,17-eico + 0.0004 cholesterol-ester-11,14-eicosa + 0.0004 cholesterol-ester-11-docose + 0.0004 cholesterol-ester-11-eico + 0.0004 cholesterol-ester-12,15,18,21-tetracosa + 0.0004 cholesterol-ester-13,16,19-doco + 0.0004 cholesterol-ester-13,16-docosa + 0.0004 cholesterol-ester-13-docose + 0.0004 cholesterol-ester-13-eicose + 0.0004 cholesterol-ester-13-octade + 0.0004 cholesterol-ester-15-tetra + 0.0278 cholesterol-ester-4,7,10,13,16,19-doco + 0.0038 cholesterol-ester-4,7,10,13,16-docosa + 0.0116 cholesterol-ester-5,8,11,14,17-eico + 0.0004 cholesterol-ester-5,8,11-eico + 0.0004 cholesterol-ester-5-tetra + 0.0004 cholesterol-ester-6,9,12,15,18,21-tetra + 0.0004 cholesterol-ester-6,9,12,15,18-tetraco + 0.0025 cholesterol-ester-6,9,12,15-octa + 0.0004 cholesterol-ester-6,9-octa + 0.0059 cholesterol-ester-7,10,13,16,19-docosa + 0.0014 cholesterol-ester-7,10,13,16-docosa + 0.0004 cholesterol-ester-7-hexa + 0.0004 cholesterol-ester-7-octade + 0.0004 cholesterol-ester-7-tetrade + 0.0115 cholesterol-ester-8,11,14,17-eico + 0.0004 cholesterol-ester-8,11-eico + 0.0004 cholesterol-ester-9,12,15,18,21-tetra + 0.0004 cholesterol-ester-9,12,15,18-tetraco + 0.0004 cholesterol-ester-9-eicose + 0.0004 cholesterol-ester-9-heptade + 0.0004 cholesterol-ester-9-octa + 0.0004 cholesterol-ester-9-tetrade + 0.1083 cholesterol-ester-arach + 0.025 cholesterol-ester-cis-vac + 0.0215 cholesterol-ester-dihomo-gamma + 0.0004 cholesterol-ester-docosa + 0.0004 cholesterol-ester-eico + 0.0029 cholesterol-ester-gamma-lin + 0.0004 cholesterol-ester-heneico + 0.0004 cholesterol-ester-hepta + 0.0004 cholesterol-ester-hexacosa + 0.0004 cholesterol-ester-hexecose + 0.0004 cholesterol-ester-laur + 0.1915 cholesterol-ester-lin + 0.0084 cholesterol-ester-linolen + 0.0133 cholesterol-ester-myrist + 0.0004 cholesterol-ester-nanode + 0.1545 cholesterol-ester-ol + 0.222 cholesterol-ester-palm + 0.0219 cholesterol-ester-palmn + 0.0004 cholesterol-ester-penta + 0.1498 cholesterol-ester-stea + 0.0004 cholesterol-ester-tetraco + 0.0004 cholesterol-ester-trico + 0.0004 cholesterol-ester-tridec in the lysosome. cholesterol-ester pool formation and breakdown, no gene assigned.
- 165 2-lysolecithin pool + apoB100 + 7 apoE + 500 cholesterol + 1645 cholesterol-ester pool + H+ + 2165 PC-LD pool + 185 PE-LD pool + PI pool + 755 SM pool + 10385 TAG-VLDL pool => VLDL in the endoplasmic reticulum. HMR_5244, no gene assigned.
- chylomicron remnant => 2-lysolecithin pool + apoB48 + apoE + 2 cholesterol + 3 cholesterol-ester pool + 2 H+ + PC-LD pool + PE-LD pool + PI pool + PS-LD pool + SM pool + 90 TAG-chylomicron pool in the lysosome. HMR_5247, no gene assigned.
- fatty acid-LD-PC pool (liver tissue) => 0.0005 (10Z)-heptadecenoic acid + 0.0005 (11Z,14Z)-eicosadienoic acid + 0.0005 (11Z,14Z,17Z)-eicosatrienoic acid + 0.0005 (13Z)-eicosenoic acid + 0.0005 (13Z)-octadecenoic acid + 0.0005 (13Z,16Z)-docosadienoic acid + 0.0039 (4Z,7Z,10Z,13Z,16Z)-DPA + 0.0005 (6Z,9Z)-octadecadienoic acid + 0.0005 (6Z,9Z,12Z,15Z,18Z)-TPA + 0.0005 (6Z,9Z,12Z,15Z,18Z,21Z)-THA + 0.0005 (7Z)-octadecenoic acid + 0.0005 (7Z)-tetradecenoic acid + 0.0005 (9E)-tetradecenoic acid + 0.0005 (9Z,12Z,15Z,18Z)-TTA + 0.0005 (9Z,12Z,15Z,18Z,21Z)-TPA + 0.0005 10,13,16,19-docosatetraenoic acid + 0.0005 10,13,16-docosatriynoic acid + 0.0005 12,15,18,21-tetracosatetraenoic acid + 0.0005 13,16,19-docosatrienoic acid + 0.0005 7-palmitoleic acid + 0.0005 8,11-eicosadienoic acid + 0.0005 9-eicosenoic acid + 0.0005 9-heptadecylenic acid + 0.0011 adrenic acid + 0.0709 arachidonate + 0.0005 behenic acid + 0.0005 cerotic acid + 0.0005 cis-cetoleic acid + 0.0005 cis-erucic acid + 0.0005 cis-gondoic acid + 0.0271 cis-vaccenic acid + 0.0252 DHA + 0.0228 dihomo-gamma-linolenate + 0.0056 DPA + 0.0005 eicosanoate + 0.0005 elaidate + 0.0109 EPA + 0.0036 gamma-linolenate + 0.0005 henicosanoic acid + 0.0005 lauric acid + 0.0005 lignocerate + 0.2479 linoleate + 0.0047 linolenate + 0.0005 margaric acid + 0.0005 mead acid + 0.0054 myristic acid + 0.0005 nervonic acid + 0.0005 nonadecylic acid + 0.1143 oleate + 0.0178 omega-3-arachidonic acid + 0.2781 palmitate + 0.0105 palmitolate + 0.0005 pentadecylic acid + 0.0005 physeteric acid + 0.1271 stearate + 0.0026 stearidonic acid + 0.0005 tricosanoic acid + 0.0005 tridecylic acid + 0.0005 ximenic acid in the endoplasmic reticulum. HMR_5257, no gene assigned. PMID 16137923.
- fatty acid pool <=> 0.0004 (10Z)-heptadecenoic acid + 0.0004 (11Z,14Z)-eicosadienoic acid + 0.0004 (11Z,14Z,17Z)-eicosatrienoic acid + 0.0004 (13Z)-eicosenoic acid + 0.0004 (13Z)-octadecenoic acid + 0.0004 (13Z,16Z)-docosadienoic acid + 0.0038 (4Z,7Z,10Z,13Z,16Z)-DPA + 0.0004 (6Z,9Z)-octadecadienoic acid + 0.0004 (6Z,9Z,12Z,15Z,18Z)-TPA + 0.0004 (6Z,9Z,12Z,15Z,18Z,21Z)-THA + 0.0004 (7Z)-octadecenoic acid + 0.0004 (7Z)-tetradecenoic acid + 0.0004 (9E)-tetradecenoic acid + 0.0004 (9Z,12Z,15Z,18Z)-TTA + 0.0004 (9Z,12Z,15Z,18Z,21Z)-TPA + 0.0004 10,13,16,19-docosatetraenoic acid + 0.0004 10,13,16-docosatriynoic acid + 0.0004 12,15,18,21-tetracosatetraenoic acid + 0.0004 13,16,19-docosatrienoic acid + 0.0004 7-palmitoleic acid + 0.0004 8,11-eicosadienoic acid + 0.0004 9-eicosenoic acid + 0.0004 9-heptadecylenic acid + 0.0014 adrenic acid + 0.1083 arachidonate + 0.0004 behenic acid + 0.0004 cerotic acid + 0.0004 cis-cetoleic acid + 0.0004 cis-erucic acid + 0.0004 cis-gondoic acid + 0.025 cis-vaccenic acid + 0.0278 DHA + 0.0215 dihomo-gamma-linolenate + 0.0059 DPA + 0.0004 eicosanoate + 0.0004 elaidate + 0.0116 EPA + 0.0029 gamma-linolenate + 0.0004 henicosanoic acid + 0.0004 lauric acid + 0.0004 lignocerate + 0.1915 linoleate + 0.0084 linolenate + 0.0004 margaric acid + 0.0004 mead acid + 0.0133 myristic acid + 0.0004 nervonic acid + 0.0004 nonadecylic acid + 0.1545 oleate + 0.0115 omega-3-arachidonic acid + 0.222 palmitate + 0.0219 palmitolate + 0.0004 pentadecylic acid + 0.0004 physeteric acid + 0.1498 stearate + 0.0025 stearidonic acid + 0.0004 tricosanoic acid + 0.0004 tridecylic acid + 0.0004 ximenic acid in the endoplasmic reticulum. Fatty acid pool formation and breakdown, no gene assigned.
- TAG-extraction => 0.5 TAG-chylomicron pool + 0.5 TAG-VLDL pool in the extracellular. HMR_9022, no gene assigned.
- 1-acylglycerol-3P pool <=> 0.0004 1-acylglycerol-3P-10,13,16,19-doco + 0.0004 1-acylglycerol-3P-10,13,16-docosa + 0.0004 1-acylglycerol-3P-10-heptade + 0.0004 1-acylglycerol-3P-11,14,17-eico + 0.0004 1-acylglycerol-3P-11,14-eicosa + 0.0004 1-acylglycerol-3P-11-docose + 0.0004 1-acylglycerol-3P-11-eico + 0.0004 1-acylglycerol-3P-12,15,18,21-tetra + 0.0004 1-acylglycerol-3P-13,16,19-doco + 0.0004 1-acylglycerol-3P-13,16-docosa + 0.0004 1-acylglycerol-3P-13-docose + 0.0004 1-acylglycerol-3P-13-eicose + 0.0004 1-acylglycerol-3P-13-octade + 0.0004 1-acylglycerol-3P-15-tetra + 0.0278 1-acylglycerol-3P-4,7,10,13,16,19-doco + 0.0038 1-acylglycerol-3P-4,7,10,13,16-docosa + 0.0116 1-acylglycerol-3P-5,8,11,14,17-eico + 0.0004 1-acylglycerol-3P-5,8,11-eico + 0.0004 1-acylglycerol-3P-5-tetrade + 0.0004 1-acylglycerol-3P-6,9,12,15,18,21-tetra + 0.0004 1-acylglycerol-3P-6,9,12,15,18-tetraco + 0.0025 1-acylglycerol-3P-6,9,12,15-octa + 0.0004 1-acylglycerol-3P-6,9-octa + 0.0059 1-acylglycerol-3P-7,10,13,16,19-docosa + 0.0014 1-acylglycerol-3P-7,10,13,16-docosa + 0.0004 1-acylglycerol-3P-7-hexade + 0.0004 1-acylglycerol-3P-7-octade + 0.0004 1-acylglycerol-3P-7-tetrade + 0.0115 1-acylglycerol-3P-8,11,14,17-eico + 0.0004 1-acylglycerol-3P-8,11-eico + 0.0004 1-acylglycerol-3P-9,12,15,18,21-tetra + 0.0004 1-acylglycerol-3P-9,12,15,18-tetraco + 0.0004 1-acylglycerol-3P-9-eicose + 0.0004 1-acylglycerol-3P-9-heptade + 0.0004 1-acylglycerol-3P-9-octade + 0.0004 1-acylglycerol-3P-9-tetrade + 0.1083 1-acylglycerol-3P-arach + 0.025 1-acylglycerol-3P-cis-vac + 0.0215 1-acylglycerol-3P-dihomo-gamma + 0.0004 1-acylglycerol-3P-docosa + 0.0004 1-acylglycerol-3P-eico + 0.0029 1-acylglycerol-3P-gamma-lin + 0.0004 1-acylglycerol-3P-heneico + 0.0004 1-acylglycerol-3P-heptade + 0.0004 1-acylglycerol-3P-hexacosa + 0.0004 1-acylglycerol-3P-hexecose + 0.0004 1-acylglycerol-3P-laur + 0.1915 1-acylglycerol-3P-lin + 0.0084 1-acylglycerol-3P-linolen + 0.0133 1-acylglycerol-3P-myrist + 0.0004 1-acylglycerol-3P-nanode + 0.1545 1-acylglycerol-3P-ol + 0.222 1-acylglycerol-3P-palm + 0.0219 1-acylglycerol-3P-palmn + 0.0004 1-acylglycerol-3P-pentade + 0.1498 1-acylglycerol-3P-stea + 0.0004 1-acylglycerol-3P-tetraco + 0.0004 1-acylglycerol-3P-trico + 0.0004 1-acylglycerol-3P-tridec in the cytosol. 1-acylglycerol-3-phosphate pool formation and breakdown, no gene assigned.
- 0.0001 1-acylglycerol-3P-10,13,16,19-doco + 0.0001 1-acylglycerol-3P-10,13,16-docosa + 0.0001 1-acylglycerol-3P-10-heptade + 0.0001 1-acylglycerol-3P-11,14,17-eico + 0.0001 1-acylglycerol-3P-11,14-eicosa + 0.0001 1-acylglycerol-3P-11-docose + 0.0001 1-acylglycerol-3P-11-eico + 0.0001 1-acylglycerol-3P-12,15,18,21-tetra + 0.0001 1-acylglycerol-3P-13,16,19-doco + 0.0001 1-acylglycerol-3P-13,16-docosa + 0.0001 1-acylglycerol-3P-13-docose + 0.0001 1-acylglycerol-3P-13-eicose + 0.0001 1-acylglycerol-3P-13-octade + 0.0001 1-acylglycerol-3P-15-tetra + 0.0005 1-acylglycerol-3P-4,7,10,13,16,19-doco + 0.0001 1-acylglycerol-3P-4,7,10,13,16-docosa + 0.0013 1-acylglycerol-3P-5,8,11,14,17-eico + 0.0001 1-acylglycerol-3P-5,8,11-eico + 0.0001 1-acylglycerol-3P-5-tetrade + 0.0001 1-acylglycerol-3P-6,9,12,15,18,21-tetra + 0.0001 1-acylglycerol-3P-6,9,12,15,18-tetraco + 0.0028 1-acylglycerol-3P-6,9,12,15-octa + 0.0001 1-acylglycerol-3P-6,9-octa + 0.0017 1-acylglycerol-3P-7,10,13,16,19-docosa + 0.0001 1-acylglycerol-3P-7,10,13,16-docosa + 0.0286 1-acylglycerol-3P-7-hexade + 0.0001 1-acylglycerol-3P-7-octade + 0.0001 1-acylglycerol-3P-7-tetrade + 0.0001 1-acylglycerol-3P-8,11,14,17-eico + 0.0001 1-acylglycerol-3P-8,11-eico + 0.0001 1-acylglycerol-3P-9,12,15,18,21-tetra + 0.0001 1-acylglycerol-3P-9,12,15,18-tetraco + 0.0001 1-acylglycerol-3P-9-eicose + 0.0001 1-acylglycerol-3P-9-heptade + 0.0001 1-acylglycerol-3P-9-octade + 0.0001 1-acylglycerol-3P-9-tetrade + 0.0024 1-acylglycerol-3P-arach + 0.0208 1-acylglycerol-3P-cis-vac + 0.0013 1-acylglycerol-3P-dihomo-gamma + 0.0001 1-acylglycerol-3P-docosa + 0.0001 1-acylglycerol-3P-eico + 0.0048 1-acylglycerol-3P-gamma-lin + 0.0001 1-acylglycerol-3P-heneico + 0.0001 1-acylglycerol-3P-heptade + 0.0001 1-acylglycerol-3P-hexacosa + 0.0001 1-acylglycerol-3P-hexecose + 0.0001 1-acylglycerol-3P-laur + 0.0741 1-acylglycerol-3P-lin + 0.0037 1-acylglycerol-3P-linolen + 0.0096 1-acylglycerol-3P-myrist + 0.0001 1-acylglycerol-3P-nanode + 0.122 1-acylglycerol-3P-ol + 0.64 1-acylglycerol-3P-palm + 0.0001 1-acylglycerol-3P-palmn + 0.0001 1-acylglycerol-3P-pentade + 0.082 1-acylglycerol-3P-stea + 0.0001 1-acylglycerol-3P-tetraco + 0.0001 1-acylglycerol-3P-trico + 0.0001 1-acylglycerol-3P-tridec => 1-acylglycerol-3P-LD-TG1 pool (liver tissue) in the cytosol. HMR_0555, no gene assigned. PMID 16137923.
- 0.0005 1-acylglycerol-3P-10,13,16,19-doco + 0.0005 1-acylglycerol-3P-10,13,16-docosa + 0.0005 1-acylglycerol-3P-10-heptade + 0.0005 1-acylglycerol-3P-11,14,17-eico + 0.0005 1-acylglycerol-3P-11,14-eicosa + 0.0005 1-acylglycerol-3P-11-docose + 0.0005 1-acylglycerol-3P-11-eico + 0.0005 1-acylglycerol-3P-12,15,18,21-tetra + 0.0005 1-acylglycerol-3P-13,16,19-doco + 0.0005 1-acylglycerol-3P-13,16-docosa + 0.0005 1-acylglycerol-3P-13-docose + 0.0005 1-acylglycerol-3P-13-eicose + 0.0005 1-acylglycerol-3P-13-octade + 0.0005 1-acylglycerol-3P-15-tetra + 0.0252 1-acylglycerol-3P-4,7,10,13,16,19-doco + 0.0039 1-acylglycerol-3P-4,7,10,13,16-docosa + 0.0109 1-acylglycerol-3P-5,8,11,14,17-eico + 0.0005 1-acylglycerol-3P-5,8,11-eico + 0.0005 1-acylglycerol-3P-5-tetrade + 0.0005 1-acylglycerol-3P-6,9,12,15,18,21-tetra + 0.0005 1-acylglycerol-3P-6,9,12,15,18-tetraco + 0.0026 1-acylglycerol-3P-6,9,12,15-octa + 0.0005 1-acylglycerol-3P-6,9-octa + 0.0056 1-acylglycerol-3P-7,10,13,16,19-docosa + 0.0011 1-acylglycerol-3P-7,10,13,16-docosa + 0.0105 1-acylglycerol-3P-7-hexade + 0.0005 1-acylglycerol-3P-7-octade + 0.0005 1-acylglycerol-3P-7-tetrade + 0.0178 1-acylglycerol-3P-8,11,14,17-eico + 0.0005 1-acylglycerol-3P-8,11-eico + 0.0005 1-acylglycerol-3P-9,12,15,18,21-tetra + 0.0005 1-acylglycerol-3P-9,12,15,18-tetraco + 0.0005 1-acylglycerol-3P-9-eicose + 0.0005 1-acylglycerol-3P-9-heptade + 0.0005 1-acylglycerol-3P-9-octade + 0.0005 1-acylglycerol-3P-9-tetrade + 0.0709 1-acylglycerol-3P-arach + 0.0271 1-acylglycerol-3P-cis-vac + 0.0228 1-acylglycerol-3P-dihomo-gamma + 0.0005 1-acylglycerol-3P-docosa + 0.0005 1-acylglycerol-3P-eico + 0.0036 1-acylglycerol-3P-gamma-lin + 0.0005 1-acylglycerol-3P-heneico + 0.0005 1-acylglycerol-3P-heptade + 0.0005 1-acylglycerol-3P-hexacosa + 0.0005 1-acylglycerol-3P-hexecose + 0.0005 1-acylglycerol-3P-laur + 0.2479 1-acylglycerol-3P-lin + 0.0047 1-acylglycerol-3P-linolen + 0.0054 1-acylglycerol-3P-myrist + 0.0005 1-acylglycerol-3P-nanode + 0.1143 1-acylglycerol-3P-ol + 0.2781 1-acylglycerol-3P-palm + 0.0005 1-acylglycerol-3P-palmn + 0.0005 1-acylglycerol-3P-pentade + 0.1271 1-acylglycerol-3P-stea + 0.0005 1-acylglycerol-3P-tetraco + 0.0005 1-acylglycerol-3P-trico + 0.0005 1-acylglycerol-3P-tridec => 1-acylglycerol-3P-LD-PC pool (liver tissue) in the cytosol. HMR_0556, no gene assigned. PMID 16137924.
- 0.0005 1-acylglycerol-3P-10,13,16,19-doco + 0.0005 1-acylglycerol-3P-10,13,16-docosa + 0.0005 1-acylglycerol-3P-10-heptade + 0.0005 1-acylglycerol-3P-11,14,17-eico + 0.0005 1-acylglycerol-3P-11,14-eicosa + 0.0005 1-acylglycerol-3P-11-docose + 0.0005 1-acylglycerol-3P-11-eico + 0.0005 1-acylglycerol-3P-12,15,18,21-tetra + 0.0005 1-acylglycerol-3P-13,16,19-doco + 0.0005 1-acylglycerol-3P-13,16-docosa + 0.0005 1-acylglycerol-3P-13-docose + 0.0005 1-acylglycerol-3P-13-eicose + 0.0005 1-acylglycerol-3P-13-octade + 0.0005 1-acylglycerol-3P-15-tetra + 0.0459 1-acylglycerol-3P-4,7,10,13,16,19-doco + 0.0052 1-acylglycerol-3P-4,7,10,13,16-docosa + 0.0221 1-acylglycerol-3P-5,8,11,14,17-eico + 0.0005 1-acylglycerol-3P-5,8,11-eico + 0.0005 1-acylglycerol-3P-5-tetrade + 0.0005 1-acylglycerol-3P-6,9,12,15,18,21-tetra + 0.0005 1-acylglycerol-3P-6,9,12,15,18-tetraco + 0.0025 1-acylglycerol-3P-6,9,12,15-octa + 0.0005 1-acylglycerol-3P-6,9-octa + 0.0067 1-acylglycerol-3P-7,10,13,16,19-docosa + 0.0007 1-acylglycerol-3P-7,10,13,16-docosa + 0.0327 1-acylglycerol-3P-7-hexade + 0.0005 1-acylglycerol-3P-7-octade + 0.0005 1-acylglycerol-3P-7-tetrade + 0.0163 1-acylglycerol-3P-8,11,14,17-eico + 0.0005 1-acylglycerol-3P-8,11-eico + 0.0005 1-acylglycerol-3P-9,12,15,18,21-tetra + 0.0005 1-acylglycerol-3P-9,12,15,18-tetraco + 0.0005 1-acylglycerol-3P-9-eicose + 0.0005 1-acylglycerol-3P-9-heptade + 0.0005 1-acylglycerol-3P-9-octade + 0.0005 1-acylglycerol-3P-9-tetrade + 0.2125 1-acylglycerol-3P-arach + 0.0285 1-acylglycerol-3P-cis-vac + 0.0411 1-acylglycerol-3P-dihomo-gamma + 0.0005 1-acylglycerol-3P-docosa + 0.0005 1-acylglycerol-3P-eico + 0.0011 1-acylglycerol-3P-gamma-lin + 0.0005 1-acylglycerol-3P-heneico + 0.0005 1-acylglycerol-3P-heptade + 0.0005 1-acylglycerol-3P-hexacosa + 0.0005 1-acylglycerol-3P-hexecose + 0.0005 1-acylglycerol-3P-laur + 0.1312 1-acylglycerol-3P-lin + 0.0166 1-acylglycerol-3P-linolen + 0.0319 1-acylglycerol-3P-myrist + 0.0005 1-acylglycerol-3P-nanode + 0.0619 1-acylglycerol-3P-ol + 0.1243 1-acylglycerol-3P-palm + 0.0005 1-acylglycerol-3P-palmn + 0.0005 1-acylglycerol-3P-pentade + 0.1983 1-acylglycerol-3P-stea + 0.0005 1-acylglycerol-3P-tetraco + 0.0005 1-acylglycerol-3P-trico + 0.0005 1-acylglycerol-3P-tridec => 1-acylglycerol-3P-LD-PE pool (liver tissue) in the cytosol. HMR_0557, no gene assigned. PMID 16137925.